One subsystem of EMBL GEMs Granulosicoccus antarcticus IMCC3135, a genome-scale metabolic model of Granulosicoccus antarcticus IMCC3135: 17 reactions and 14 genes.
The model file names no subsystems; reactions are grouped by the subsystem or pathway that their identifiers have in BiGG, VMH, KEGG or MetaCyc, so a group may be only a fragment of its pathway.

- L-Lysine + O2 -> CO2 + H+ + H2O + 5-Aminopentanamide in the cytosol. Lysine oxygenase (EC 1.13.12.2), encoded by WP_088920174.1.
- H2O + 5-Aminopentanamide -> 5-Aminopentanoate + Ammonia in the cytosol. APENTAMAH (EC 3.5.1.30), encoded by WP_088920173.1.
- 2-Oxoglutarate + 5-Aminopentanoate <-> L-Glutamate + 5-Oxopentanoate in the cytosol. 5-aminopentanoate:2-oxoglutarate aminotransferase (EC 2.6.1.48), encoded by WP_088918558.1.
- L-Glutamate + 2 Oxoadipate <-> 2-Oxoglutarate + L 2 Aminoadipate in the cytosol. 2 aminoadipate transaminase (EC 2.6.1.39), no gene assigned.
- 2-Oxoglutarate + D-Lysine <-> D-Glutamate + 6-Amino-2-oxohexanoate in the cytosol. D Lysine2 oxoglutarate aminotransferase, encoded by WP_088919417.1.
- 6-Amino-2-oxohexanoate <-> H2O + Delta1-Piperideine-2-carboxylate in the cytosol. PPD2CSPp spontaneous cyclization reaction, no gene assigned.
- H+ + NADPH + Delta1-Piperideine-2-carboxylate -> NADP+ + L-Pipecolate in the cytosol. L PipecolateNADP 2 oxidoreductase (EC 1.5.1.21), encoded by WP_088921408.1.
- O2 + L-Pipecolate -> H+ + Hydrogen peroxide + 2,3,4,5-Tetrahydropyridine-2-carboxylate in the cytosol. L Pipecolateoxygen 1 6 oxidoreductase (EC 1.5.3.7), encoded by WP_088921869.1.
- H+ + H2O + 2,3,4,5-Tetrahydropyridine-2-carboxylate <-> L 2 Aminoadipate 6 semialdehyde in the cytosol. AAPSAS (EC 1.2.1.31, 1.4.1.18), no gene assigned.
- H2O + NAD+ + L 2 Aminoadipate 6 semialdehyde -> 2 H+ + NADH + L 2 Aminoadipate in the cytosol. L-aminoadipate-semialdehyde dehydrogenase (NADH) (EC 1.2.1.31), no gene assigned.
- Pyruvate + D-Lysine <-> D-Alanine + 6-Amino-2-oxohexanoate in the cytosol. D Lysinepyruvate aminotransferase, encoded by WP_088919417.1.
- H2O + NAD+ + 5-Oxopentanoate -> 2 H+ + NADH + Glutarate in the cytosol. Glutarate-semialdehyde:NAD+ oxidoreductase (EC 1.2.1.20), encoded by WP_088915816.1 or WP_088915903.1 or WP_088916920.1 or WP_088918246.1.
- ATP + CoA + Glutarate -> ADP + Phosphate + Glutaryl-CoA in the cytosol. Glutaryl-CoA synthetase (EC 6.2.1.6), encoded by WP_088916965.1.
- FAD + H+ + Glutaryl-CoA -> Crotonoyl-CoA + CO2 + FADH2 in the cytosol. Glutaryl-CoA dehydrogenase (citosol) (EC 1.3.99.7), encoded by WP_088919108.1.
- L-Lysine <-> D-Lysine in the cytosol. Lysine racemase (EC 5.1.1.9), no gene assigned.
- H+ + 2 Oxoadipate + Lipoamide -> CO2 + S-Glutaryldihydrolipoamide in the cytosol. 2 Oxoadipatelipoamde 2 oxidoreductase decarboxylating and acceptor succinylating (EC 1.2.4.2), encoded by WP_088921424.1.
- CoA + S-Glutaryldihydrolipoamide -> Dihydrolipoamide + Glutaryl-CoA in the cytosol. Glutaryl CoAdihydrolipoamide S succinyltransferase (EC 2.3.1.61), encoded by WP_088921425.1.

Genes: WP_088921408.1, WP_088920173.1, WP_088918558.1, WP_088919417.1, WP_088916965.1, WP_088921425.1, WP_088919108.1, WP_088921869.1, WP_088920174.1, WP_088921424.1, WP_088915816.1, WP_088915903.1, WP_088916920.1, WP_088918246.1

Subsystem: Lysine metabolism